Pathway: Glycerophospholipid metabolism - Armigeres subalbatus
KEGG pathway asua00564
Organism: Armigeres subalbatus (Eukaryotes > Animals > Insects > Diptera)
Genes are placed on KEGG's reference pathway by orthology. The organism may not use every step.
Class: Metabolism > Lipid metabolism

Phosphatidylcholine (PC) biosynthesis, choline => PC (module M00090, complete in this genome)
(1) Choline => Choline phosphate. ATP + Choline <=> ADP + Choline phosphate (R01021, EC 2.7.1.32). Catalysed by choline/ethanolamine kinase: 134211923.
(2) Choline phosphate => CDP-choline. CTP + Choline phosphate <=> Diphosphate + CDP-choline (R01890, EC 2.7.7.15). Catalysed by choline-phosphate cytidylyltransferase: 134224851.
(3) CDP-choline => Phosphatidylcholine. CDP-choline + 1,2-Diacyl-sn-glycerol <=> CMP + Phosphatidylcholine (R01321, EC 2.7.8.2). Catalysed by choline/ethanolamine phosphotransferase: bbc (134225720).

Phosphatidylethanolamine (PE) biosynthesis, ethanolamine => PE (module M00092, complete in this genome)
(1) Ethanolamine => Ethanolamine phosphate. ATP + Ethanolamine <=> ADP + Ethanolamine phosphate (R01468, EC 2.7.1.82). Catalysed by ethanolamine kinase: eas (134207953); choline/ethanolamine kinase: 134211923.
(2) Ethanolamine phosphate => CDP-ethanolamine. CTP + Ethanolamine phosphate <=> Diphosphate + CDP-ethanolamine (R02038, EC 2.7.7.14). Catalysed by ethanolamine-phosphate cytidylyltransferase: Pect (134213126).
(3) CDP-ethanolamine => Phosphatidylethanolamine. CDP-ethanolamine + 1,2-Diacyl-sn-glycerol <=> CMP + Phosphatidylethanolamine (R02057, EC 2.7.8.1). Catalysed by ethanolaminephosphotransferase: 134212122, 134212690; choline/ethanolamine phosphotransferase: bbc.

Phosphatidylethanolamine (PE) biosynthesis, PA => PS => PE (module M00093, partly present)
(1) Phosphatidate => CDP-diacylglycerol. CTP + Phosphatidate <=> Diphosphate + CDP-diacylglycerol (R01799, EC 2.7.7.41). Catalysed by phosphatidate cytidylyltransferase: 134204908, 134211437.
(2) CDP-diacylglycerol => Phosphatidylserine. Reaction R01800. No gene is listed for this step.
(3) Phosphatidylserine => Phosphatidylethanolamine. Phosphatidylserine <=> Phosphatidylethanolamine + CO2 (R02055, EC 4.1.1.65). Catalysed by phosphatidylserine decarboxylase: 134226822.

Further reactions
Choline => Acetylcholine. Acetyl-CoA + Choline <=> CoA + Acetylcholine (R01023, EC 2.3.1.6). Catalysed by choline O-acetyltransferase: ChAT (134204473).
Acetylcholine => Choline. Acetylcholine + H2O <=> Choline + Acetate (R01026, EC 3.1.1.7). Catalysed by acetylcholinesterase: 134203878, 134203879, 134205418, 134211219, 134211222, 134211223, 134215652, 134226012, 134226578, 134227591.
Phosphatidylcholine => Phosphatidate. Phosphatidylcholine + H2O <=> Phosphatidate + Choline (R01310, EC 3.1.4.4). Catalysed by phospholipase D1/2: Pld (134223224); phospholipase D3/4: 134212619.
Phosphatidate => 1,2-Diacyl-sn-glycerol. Phosphatidate + H2O <=> 1,2-Diacyl-sn-glycerol + Orthophosphate (R02239, EC 3.1.3.4). Catalysed by phospholipid phosphatase: 134211682, 134211684, 134211960; phosphatidate phosphatase LPIN: Lpin (134217418); diacylglycerol diphosphate phosphatase / phosphatidate phosphatase: 134219220.
1,2-Diacyl-sn-glycerol => Phosphatidate. ATP + 1,2-Diacyl-sn-glycerol <=> ADP + Phosphatidate (R02240, EC 2.7.1.107). Catalysed by diacylglycerol kinase (ATP): 134202643, rdgA (134207814), Dgk (134210551), Dgkepsilon (134214822), 134221959, 134221962, 134221963.
Phosphatidylcholine => 1-Acyl-sn-glycero-3-phosphocholine. Phosphatidylcholine + H2O <=> 1-Acyl-sn-glycero-3-phosphocholine + Fatty acid (R01315, EC 3.1.1.4). Catalysed by secretory phospholipase A2: 134213525, 134220097, 134220686, GIIIspla2 (134220809), GXIVsPLA2 (134223789), 134224815, 134228066; calcium-independent phospholipase A2: iPLA2-VIA (134210562).
1-Acyl-sn-glycero-3-phosphocholine => Phosphatidylcholine. Acyl-CoA + 1-Acyl-sn-glycero-3-phosphocholine <=> CoA + Phosphatidylcholine (R01318, EC 2.3.1.23). Catalysed by lysophosphatidylcholine acyltransferase / lyso-PAF acetyltransferase: LPCAT (134205642); lysophospholipid acyltransferase 5: nes (134227409).
1-Acyl-sn-glycero-3-phosphocholine => sn-Glycero-3-phosphocholine. 1-Acyl-sn-glycero-3-phosphocholine + H2O <=> sn-Glycero-3-phosphocholine + Fatty acid (R02746, EC 3.1.1.5). Catalysed by lysophospholipase III: 134217329, 134217330; lysophospholipid hydrolase: sws (134205431).
sn-Glycero-3-phosphocholine => sn-Glycerol 3-phosphate + Choline. sn-Glycero-3-phosphocholine + H2O <=> Choline + sn-Glycerol 3-phosphate (R01030, EC 3.1.4.2). Catalysed by glycerophosphocholine phosphodiesterase GPCPD1: 134211897.
sn-Glycerol 3-phosphate <=> Glycerone phosphate. sn-Glycerol 3-phosphate + NAD+ <=> Glycerone phosphate + NADH + H+ (R00842, EC 1.1.1.8). Catalysed by glycerol-3-phosphate dehydrogenase (NAD+): Gpdh1 (134218157).
Glycerone phosphate => Acylglycerone phosphate. Acyl-CoA + Glycerone phosphate <=> CoA + Acylglycerone phosphate (R01013, EC 2.3.1.42). Catalysed by glyceronephosphate O-acyltransferase: Dhap-at (134226364).
1-Acyl-sn-glycerol 3-phosphate => Phosphatidate. Phosphatidate + CoA <=> 1-Acyl-sn-glycerol 3-phosphate + Acyl-CoA (R02241, EC 2.3.1.51). Catalysed by lysophosphatidate acyltransferase: 134213721, 134218173, 134227823; lysophospholipid acyltransferase 1/2: oys (134208746); lysophosphatidic acid acyltransferase / lysophosphatidylinositol acyltransferase: 134211079.
sn-Glycerol 3-phosphate <=> Glycerone phosphate. sn-Glycerol 3-phosphate + FAD <=> Glycerone phosphate + FADH2 (R00848, EC 1.1.5.3). Catalysed by glycerol-3-phosphate dehydrogenase: Gpo1 (134226767).
sn-Glycerol 3-phosphate => 1-Acyl-sn-glycerol 3-phosphate. sn-Glycerol 3-phosphate + Acyl-CoA <=> 1-Acyl-sn-glycerol 3-phosphate + CoA (R00851, EC 2.3.1.15). Catalysed by glycerol-3-phosphate O-acyltransferase 1/2: mino (134202727); glycerol-3-phosphate O-acyltransferase 3/4: Gpat4 (134225872).
Phosphatidylcholine => Phosphatidylserine. Phosphatidylcholine + L-Serine <=> Phosphatidylserine + Choline (R07377). Catalysed by phosphatidylserine synthase 1: l(3)77CDf (134221048).
2-Acyl-sn-glycero-3-phosphocholine => sn-Glycero-3-phosphocholine. 2-Acyl-sn-glycero-3-phosphocholine + H2O <=> sn-Glycero-3-phosphocholine + Fatty acid (R02747, EC 3.1.1.5). Catalysed by lysophospholipase II: Apt1 (134220394); lysophospholipid hydrolase: sws.
Phosphatidylethanolamine => Phosphatidate. Phosphatidylethanolamine + H2O <=> Ethanolamine + Phosphatidate (R02051, EC 3.1.4.4). Catalysed by phospholipase D1/2: Pld; phospholipase D3/4: 134212619.
Phosphatidylethanolamine => Ethanolamine phosphate + 1,2-Diacyl-sn-glycerol. Phosphatidylethanolamine + H2O <=> 1,2-Diacyl-sn-glycerol + Ethanolamine phosphate (R02052, EC 3.1.4.62). Catalysed by ceramide phosphoethanolamine synthase / phosphatidylethanolamine phospholipase C: 134211540.
Ethanolamine phosphate => Acetaldehyde. Ethanolamine phosphate + H2O <=> Acetaldehyde + Ammonia + Orthophosphate (R00748, EC 4.2.3.2). Catalysed by ethanolamine-phosphate phospho-lyase: 134205572.
Phosphatidylethanolamine => 1-Acyl-sn-glycero-3-phosphoethanolamine. Phosphatidylethanolamine + H2O <=> 1-Acyl-sn-glycero-3-phosphoethanolamine + Fatty acid (R02053, EC 3.1.1.4). Catalysed by secretory phospholipase A2: 134213525, 134220097, 134220686, GIIIspla2, GXIVsPLA2, 134224815, 134228066; calcium-independent phospholipase A2: iPLA2-VIA.
1-Acyl-sn-glycero-3-phosphoethanolamine => sn-Glycero-3-phosphoethanolamine. 1-Acyl-sn-glycero-3-phosphoethanolamine + H2O <=> Fatty acid + sn-Glycero-3-phosphoethanolamine (R03416, EC 3.1.1.5). Catalysed by lysophospholipid hydrolase: sws.
sn-Glycero-3-phosphoethanolamine => Ethanolamine + sn-Glycerol 3-phosphate. sn-Glycero-3-phosphoethanolamine + H2O <=> Ethanolamine + sn-Glycerol 3-phosphate (R01470, EC 3.1.4.2). Catalysed by glycerophosphocholine phosphodiesterase GPCPD1: 134211897.
1-Acyl-sn-glycero-3-phosphoethanolamine => Phosphatidylethanolamine. Phosphatidylethanolamine + CoA <=> 1-Acyl-sn-glycero-3-phosphoethanolamine + Acyl-CoA (R04480, EC 2.3.1.23). Catalysed by lysophospholipid acyltransferase 5: nes; lysophospholipid acyltransferase 1/2: oys.
2-Acyl-sn-glycero-3-phosphoethanolamine => sn-Glycero-3-phosphoethanolamine. 2-Acyl-sn-glycero-3-phosphoethanolamine + H2O <=> Fatty acid + sn-Glycero-3-phosphoethanolamine (R03417, EC 3.1.1.5). Catalysed by lysophospholipase II: Apt1; lysophospholipid hydrolase: sws.
CDP-diacylglycerol => Phosphatidylglycerophosphate. CDP-diacylglycerol + sn-Glycerol 3-phosphate <=> CMP + Phosphatidylglycerophosphate (R01801, EC 2.7.8.5). Catalysed by CDP-diacylglycerol---glycerol-3-phosphate 3-phosphatidyltransferase: 134203840, 134203904.
CDP-diacylglycerol + Phosphatidylglycerol => Cardiolipin. Phosphatidylglycerol + CDP-diacylglycerol <=> Cardiolipin + CMP (R02030, EC 2.7.8.41). Catalysed by cardiolipin synthase (CMP-forming): 134207795.
Monolysocardiolipin => Cardiolipin. Acyl-CoA + Monolysocardiolipin <=> CoA + Cardiolipin (R09037, EC 2.3.1.-). Catalysed by monolysocardiolipin acyltransferase: Taz (134218177).
CDP-diacylglycerol => 1-Phosphatidyl-D-myo-inositol. CDP-diacylglycerol + myo-Inositol <=> CMP + 1-Phosphatidyl-D-myo-inositol (R01802, EC 2.7.8.11). Catalysed by CDP-diacylglycerol--inositol 3-phosphatidyltransferase: 134203457, 134204587, 134227069.
1-Acylglycerophosphoinositol => 1-Phosphatidyl-D-myo-inositol. Acyl-CoA + 1-Acylglycerophosphoinositol <=> CoA + 1-Phosphatidyl-D-myo-inositol (R09034, EC 2.3.1.-). Catalysed by lysophospholipid acyltransferase 7: frj (134217291); lysophosphatidic acid acyltransferase / lysophosphatidylinositol acyltransferase: 134211079.
1-Acyl-sn-glycero-3-phosphoserine => Phosphatidylserine. Acyl-CoA + 1-Acyl-sn-glycero-3-phosphoserine <=> CoA + Phosphatidylserine (R09035, EC 2.3.1.-). Catalysed by lysophospholipid acyltransferase 5: nes; lysophospholipid acyltransferase 1/2: oys.
1-Acyl-sn-glycero-3-phosphoglycerol => Phosphatidylglycerol. Acyl-CoA + 1-Acyl-sn-glycero-3-phosphoglycerol <=> CoA + Phosphatidylglycerol (R09036, EC 2.3.1.-). Catalysed by lysophosphatidylcholine acyltransferase / lyso-PAF acetyltransferase: LPCAT; lysophosphatidylglycerol acyltransferase 1: 134226467.

Modules complete in this genome
Phosphatidylcholine (PC) biosynthesis, choline => PC (M00090)
Phosphatidylethanolamine (PE) biosynthesis, ethanolamine => PE (M00092)
